Virion - Flavivirus and Alphavirus - Meleagris gallopavo (turkey)
KEGG pathway mgp03264
Organism: Meleagris gallopavo (turkey) (Eukaryotes > Animals > Birds > Galliformes)
Genes are placed on KEGG's reference pathway by orthology. The organism may not use every step.
Class: Genetic Information Processing > Information processing in viruses

Genes
TYRO3 (100547264): tyrosine-protein kinase receptor TYRO3 [K05116; EC 2.7.10.1]
PHB1 (100546735): prohibitin [K17080]
HAVCR2 (100542391): hepatitis A virus cellular receptor 2 isoform X2 [K20413]
MXRA8 (100542557): matrix remodeling-associated protein 8 isoform X1 [K24402]
